Fatty acid biosynthesis in Novosphingobium hassiacum

Class: Lipid metabolism. Proteins placed by automatic annotation (unreviewed entries).

Member: enoyl-[acyl-carrier-protein] reductase (NADH) (EC 1.3.1.9). Genes: GGQ88_001053 (A0A7W5ZX41)
  a 2,3-saturated acyl-[ACP] + NAD(+) = a (2E)-enoyl-[ACP] + NADH + H(+) [RHEA:10240]
Member: beta-ketoacyl-[acyl-carrier-protein] synthase III (EC 2.3.1.180). Genes: fabH (GGQ88_001838, A0A7W5ZYH2)
  malonyl-[ACP] + acetyl-CoA + H(+) = 3-oxobutanoyl-[ACP] + CO2 + CoA [RHEA:12080]
Member: 3-oxoacyl-[acyl-carrier-protein] reductase (EC 1.1.1.100). Genes: GGQ88_000088 (A0A7W5ZRU6)
  a (3R)-hydroxyacyl-[ACP] + NADP(+) = a 3-oxoacyl-[ACP] + NADPH + H(+) [RHEA:17397]
Member: beta-ketoacyl-[acyl-carrier-protein] synthase I (EC 2.3.1.41); beta-ketoacyl-[acyl-carrier-protein] synthase II (EC 2.3.1.179). Genes: GGQ88_000248 (A0A7W6EU79)
  a fatty acyl-[ACP] + malonyl-[ACP] + H(+) = a 3-oxoacyl-[ACP] + holo-[ACP] + CO2 [RHEA:22836]
  (9Z)-hexadecenoyl-[ACP] + malonyl-[ACP] + H(+) = 3-oxo-(11Z)-octadecenoyl-[ACP] + holo-[ACP] + CO2 [RHEA:55040]
Other members. Genes: GGQ88_002526 (A0A7W5ZZ83), acpP (GGQ88_000249, A0A7W6EUS2), GGQ88_002320 (A0A7W6EW79)
